L-homocysteine biosynthesis in Paxillus involutus ATCC 200175

Class: Amino-acid biosynthesis. Proteins placed by automatic annotation (unreviewed entries).

Sub-pathway: L-homocysteine from S-adenosyl-L-homocysteine
Step 1 of 1: adenosylhomocysteinase (EC 3.13.2.1). Genes: PAXINDRAFT_11847 (A0A0C9THZ7)
  S-adenosyl-L-homocysteine + H2O = L-homocysteine + adenosine [RHEA:21708]
